Organism: Nesterenkonia pannonica DSM 29786, genome GCF_019575955.1 (Actinomycetota); 7 of 20 orthologous groups of one pathway present.

- PurD, Phosphoribosylamine-glycine ligase (COG0151; EC 6.3.4.13): K0H76_RS13575 (WP_258933336.1, 142 aa)
- PurU, Formyltetrahydrofolate hydrolase (COG0788; EC 3.5.1.10): K0H76_RS16600 (WP_258933693.1, 292 aa)
- PurS, Phosphoribosylformylglycinamidine (FGAM) synthase, PurS subunit (COG1828; EC 6.3.5.3): K0H76_RS17640 (WP_258933855.1, 85 aa)
- PurE, Phosphoribosylcarboxyaminoimidazole (NCAIR) mutase (COG0041; EC 5.4.99.18): K0H76_RS08570 (WP_258935139.1, 178 aa)
- PurB, Adenylosuccinate lyase (COG0015; EC 4.3.2.2): K0H76_RS08955 (WP_258935533.1, 182 aa)
- GuaB, IMP dehydrogenase/GMP reductase (COG0516; EC 1.1.1.205): K0H76_RS16025 (WP_258933624.1, 46 aa)
- GuaA1, GMP synthase, glutamine amidotransferase domain (COG0518; EC 6.3.5.2): K0H76_RS13085 (WP_258933277.1, 238 aa)
Not found in this genome: PurF (COG0034), PurN (COG0299), PurT (COG0027), PurL1 (COG0046), PurL2 (COG0047), PurM (COG0150), PurK (COG0026), PurC (COG0152), PurH (COG0138), PurP (COG1759), PurO (COG3363), PurA (COG0104), GuaA2 (COG0519)

Pathway or system: Purine biosynthesis.
